Alanine, aspartate and glutamate metabolism - Tremella mesenterica
KEGG pathway tms00250
Organism: Tremella mesenterica (Eukaryotes > Fungi > Basidiomycetes > Tremellomycetes)
Genes are placed on KEGG's reference pathway by orthology. The organism may not use every step.
Class: Metabolism > Amino acid metabolism

[GABA (gamma-Aminobutyrate) shunt (module M00027, complete in this genome)]
(1) L-Glutamate => 4-Aminobutanoate. L-Glutamate <=> 4-Aminobutanoate + CO2 (R00261, EC 4.1.1.15). Catalysed by glutamate decarboxylase: TREMEDRAFT_41668, TREMEDRAFT_70869.
(2) 4-Aminobutanoate <=> Succinate semialdehyde. 4-Aminobutanoate + 2-Oxoglutarate <=> Succinate semialdehyde + L-Glutamate (R01648, EC 2.6.1.19). Catalysed by 4-aminobutyrate aminotransferase: TREMEDRAFT_61078; 4-aminobutyrate aminotransferase / (S)-3-amino-2-methylpropionate transaminase: TREMEDRAFT_72189.
(3) Succinate semialdehyde => Succinate. Succinate semialdehyde + NAD+ + H2O <=> Succinate + NADH + H+ (R00713, EC 1.2.1.16). Catalysed by succinate-semialdehyde dehydrogenase / glutarate-semialdehyde dehydrogenase: TREMEDRAFT_71888. Alternatively: Succinate semialdehyde + NADP+ + H2O <=> Succinate + NADPH + H+ (R00714, EC 1.2.1.16, 1.2.1.79). Catalysed by succinate-semialdehyde dehydrogenase / glutarate-semialdehyde dehydrogenase: TREMEDRAFT_71888.

[Further reactions]
  L-Glutamate <=> Ammonia + 2-Oxoglutarate. L-Glutamate + NAD+ + H2O <=> 2-Oxoglutarate + Ammonia + NADH + H+ (R00243, EC 1.4.1.2). Catalysed by glutamate dehydrogenase: TREMEDRAFT_41354.
  L-Glutamine + 2-Oxoglutarate => L-Glutamate. 2 L-Glutamate + NAD+ <=> L-Glutamine + 2-Oxoglutarate + NADH + H+ (R00093, EC 1.4.1.14). Catalysed by glutamate synthase (NADH): TREMEDRAFT_42578.
  L-Glutamate <=> Ammonia + 2-Oxoglutarate. L-Glutamate + NADP+ + H2O <=> 2-Oxoglutarate + Ammonia + NADPH + H+ (R00248, EC 1.4.1.4). Catalysed by glutamate dehydrogenase (NADP+): TREMEDRAFT_45051.
  L-Glutamate => L-Glutamine. ATP + L-Glutamate + Ammonia <=> ADP + Orthophosphate + L-Glutamine (R00253, EC 6.3.1.2). Catalysed by glutamine synthetase: TREMEDRAFT_56085, TREMEDRAFT_68303.
  L-Glutamine => Ammonia + L-Glutamate. L-Glutamine + H2O <=> L-Glutamate + Ammonia (R00256, EC 6.3.5.5). Catalysed by carbamoyl-phosphate synthase large subunit: TREMEDRAFT_70709; carbamoyl-phosphate synthase small subunit: TREMEDRAFT_35755; carbamoyl-phosphate synthase / aspartate carbamoyltransferase: TREMEDRAFT_72254.
  L-Glutamine => Carbamoyl phosphate. 2 ATP + L-Glutamine + HCO3- + H2O <=> 2 ADP + Orthophosphate + L-Glutamate + Carbamoyl phosphate (R00575, EC 6.3.5.5). Catalysed by carbamoyl-phosphate synthase large subunit: TREMEDRAFT_70709; carbamoyl-phosphate synthase small subunit: TREMEDRAFT_35755; carbamoyl-phosphate synthase / aspartate carbamoyltransferase: TREMEDRAFT_72254.
  2-Oxoglutaramate => 2-Oxoglutarate. 2-Oxoglutaramate + H2O <=> 2-Oxoglutarate + Ammonia (R00269, EC 3.5.1.3). Catalysed by omega-amidase: TREMEDRAFT_37039.
  L-Glutamine => D-Glucosamine 6-phosphate. L-Glutamine + D-Fructose 6-phosphate <=> L-Glutamate + D-Glucosamine 6-phosphate (R00768, EC 2.6.1.16). Catalysed by glutamine---fructose-6-phosphate transaminase (isomerizing): TREMEDRAFT_70994.
  L-Glutamine => 5-Phosphoribosylamine. 5-Phosphoribosylamine + Diphosphate + L-Glutamate <=> L-Glutamine + 5-Phospho-alpha-D-ribose 1-diphosphate + H2O (R01072, EC 2.4.2.14). Catalysed by amidophosphoribosyltransferase: TREMEDRAFT_44200.
  (S)-1-Pyrroline-5-carboxylate <=> L-Glutamate. (S)-1-Pyrroline-5-carboxylate + NAD+ + 2 H2O <=> L-Glutamate + NADH + H+ (R00707, EC 1.2.1.88). Catalysed by 1-pyrroline-5-carboxylate dehydrogenase: TREMEDRAFT_72509.
  (S)-1-Pyrroline-5-carboxylate <=> L-Glutamate. (S)-1-Pyrroline-5-carboxylate + NADP+ + 2 H2O <=> L-Glutamate + NADPH + H+ (R00708, EC 1.2.1.88). Catalysed by 1-pyrroline-5-carboxylate dehydrogenase: TREMEDRAFT_72509.
  L-Alanine <=> Pyruvate. L-Alanine + 2-Oxoglutarate <=> Pyruvate + L-Glutamate (R00258, EC 2.6.1.2). Catalysed by alanine transaminase: TREMEDRAFT_71968.
  L-Alanine => Pyruvate. L-Alanine + Glyoxylate <=> Pyruvate + Glycine (R00369, EC 2.6.1.44). Catalysed by alanine-glyoxylate transaminase / serine-glyoxylate transaminase / serine-pyruvate transaminase: TREMEDRAFT_45959.
  2-Oxosuccinamate => Oxaloacetate. 2-Oxosuccinamate + H2O <=> Oxaloacetate + Ammonia (R00348, EC 3.5.1.3). Catalysed by omega-amidase: TREMEDRAFT_37039.
  L-Aspartate <=> Oxaloacetate. L-Aspartate + 2-Oxoglutarate <=> Oxaloacetate + L-Glutamate (R00355, EC 2.6.1.1). Catalysed by aspartate aminotransferase, mitochondrial: TREMEDRAFT_43904, TREMEDRAFT_68635.
  L-Aspartate <=> L-Asparagine. ATP + L-Aspartate + L-Glutamine + H2O <=> AMP + Diphosphate + L-Asparagine + L-Glutamate (R00578, EC 6.3.5.4). Catalysed by asparagine synthase (glutamine-hydrolysing): TREMEDRAFT_40804.
  L-Aspartate => N6-(1,2-Dicarboxyethyl)-AMP. GTP + IMP + L-Aspartate <=> GDP + Orthophosphate + N6-(1,2-Dicarboxyethyl)-AMP (R01135, EC 6.3.4.4). Catalysed by adenylosuccinate synthase: TREMEDRAFT_39845.
  N6-(1,2-Dicarboxyethyl)-AMP => Fumarate. N6-(1,2-Dicarboxyethyl)-AMP <=> Fumarate + AMP (R01083, EC 4.3.2.2). Catalysed by adenylosuccinate lyase: TREMEDRAFT_27615.
  L-Aspartate => N-Carbamoyl-L-aspartate. Carbamoyl phosphate + L-Aspartate <=> Orthophosphate + N-Carbamoyl-L-aspartate (R01397, EC 2.1.3.2). Catalysed by carbamoyl-phosphate synthase / aspartate carbamoyltransferase: TREMEDRAFT_72254.
  L-Aspartate => N-(L-Arginino)succinate. ATP + L-Citrulline + L-Aspartate <=> AMP + Diphosphate + N-(L-Arginino)succinate (R01954, EC 6.3.4.5). Catalysed by argininosuccinate synthase: TREMEDRAFT_44594.
  N-(L-Arginino)succinate => Fumarate. N-(L-Arginino)succinate <=> Fumarate + L-Arginine (R01086, EC 4.3.2.1). Catalysed by argininosuccinate lyase: TREMEDRAFT_41906.

[Compounds on the reference map, across all species]
Ammonia; Pyruvate; L-Glutamate; 2-Oxoglutarate; Oxaloacetate; L-Alanine; Succinate; L-Aspartate; L-Glutamine; Fumarate; L-Asparagine; Citrate; Carbamoyl phosphate; Succinate semialdehyde; 4-Aminobutanoate; D-Glucosamine 6-phosphate; D-Aspartate; N-Carbamoyl-L-aspartate; 2-Oxoglutaramate; N-Acetyl-L-aspartate; 2-Oxosuccinamate; 5-Phosphoribosylamine; N-(L-Arginino)succinate; N6-(1,2-Dicarboxyethyl)-AMP; (S)-1-Pyrroline-5-carboxylate; N-Acetylaspartylglutamate; beta-Citryl-L-glutamate; N-Acetylaspartylglutamylglutamate

[Modules complete in this genome]
  GABA (gamma-Aminobutyrate) shunt (M00027)

[Related pathways]
  Glycolysis / Gluconeogenesis; Citrate cycle (TCA cycle); Arginine biosynthesis; Purine metabolism; Pyrimidine metabolism; Glycine, serine and threonine metabolism; Monobactam biosynthesis; Lysine biosynthesis; Arginine and proline metabolism; Histidine metabolism; beta-Alanine metabolism; Cyanoamino acid metabolism; D-Amino acid metabolism; Glutathione metabolism; Amino sugar and nucleotide sugar metabolism; Pyruvate metabolism; Glyoxylate and dicarboxylate metabolism; Butanoate metabolism; C5-Branched dibasic acid metabolism; Nicotinate and nicotinamide metabolism; Pantothenate and CoA biosynthesis; Porphyrin metabolism; Nitrogen metabolism
